Thymidylate biosynthesis in Desulfuromonas soudanensis WTL

Genome GCF_001278055.1 (Thermodesulfobacteriota); 4 of 7 orthologous groups present.

- NrdD, Anaerobic ribonucleoside-triphosphate reductase (COG1328; EC 1.1.98.6): DSOUD_RS03170 (WP_053549642.1, 662 aa)
- Dut, dUTP pyrophosphatase (dUTPase) (COG0756; EC 3.6.1.23): DSOUD_RS08645 (WP_053550636.1, 153 aa)
- ThyX, Thymidylate synthase, FAD-dependent (COG1351; EC 2.1.1.148): DSOUD_RS15685 (WP_279330592.1, 229 aa)
- Tmk, Thymidylate kinase (COG0125; EC 2.7.4.9): DSOUD_RS09480 (WP_053550782.1, 214 aa)
Not found in this genome: Dcd (COG0717), Dut2 (COG4508), ThyA (COG0207)
